Pyrimidine metabolism in Gordonia rhizosphera NBRC 16068
Subsystem of EMBL GEMs Gordonia rhizosphera NBRC 16068, a genome-scale metabolic model of Gordonia rhizosphera NBRC 16068. It holds 4 reactions and 3 genes.
The model file names no subsystems; reactions are grouped by the subsystem or pathway that their identifiers have in BiGG, VMH, KEGG or MetaCyc, so a group may be only a fragment of its pathway.

1. DCTP deaminase (DCTPD2), EC 3.5.4.13
   CTP + H+ + H2O -> Ammonium + UTP  (cytosol)
   Genes: WP_006331177.1

2. ITP:cytidine 5'-phosphotransferase (ITCY), EC 2.7.1.48
   Cytidine + ITP -> CMP + H+ + IDP  (cytosol)
   Genes: WP_006333899.1

3. Pyruvate kinase(5) (PYK5), EC 2.7.1.40
   H+ + IDP + Phosphoenolpyruvate -> ITP + Pyruvate  (cytosol)
   Genes: WP_006335182.1

4. Uridine kinase (ITP:Uridine) (URIK3), EC 2.7.1.48
   ITP + Uridine -> H+ + IDP + UMP  (cytosol)
   Genes: WP_006333899.1